A KEGG organism pathway
Organism: Sulfurovum sp. NBC37-1 (Prokaryotes > Bacteria > Campylobacterota > Sulfurovum)
Genes are placed on KEGG's reference pathway by orthology. The organism may not use every step.

Reaction sequence 1 (genes listed for only part of it)
1. 3-Phospho-D-glycerate => 3-Phosphonooxypyruvate. 3-Phospho-D-glycerate + NAD+ <=> 3-Phosphonooxypyruvate + NADH + H+ (R01513, EC 1.1.1.95). Catalysed by D-3-phosphoglycerate dehydrogenase / 2-oxoglutarate reductase: SUN_0551.
2. 3-Phosphonooxypyruvate => O-Phospho-L-serine. Reaction R04173. No gene is listed for this step.
3. O-Phospho-L-serine => L-Serine. O-Phospho-L-serine + H2O <=> L-Serine + Orthophosphate (R00582, EC 3.1.3.3). Catalysed by phosphoserine phosphatase: SUN_0642.

Reaction sequence 2 (genes listed for only part of it)
1. Formaldehyde => Glycerone. Reaction R01440. No gene is listed for this step.
2. Glycerone => Glycerone phosphate. Reaction R01011. No gene is listed for this step.
3. Glycerone phosphate <=> D-Fructose 1,6-bisphosphate. D-Fructose 1,6-bisphosphate <=> Glycerone phosphate + D-Glyceraldehyde 3-phosphate (R01068, EC 4.1.2.13). Catalysed by fructose-bisphosphate aldolase, class II: fbaA (SUN_1802); fructose-bisphosphate aldolase / 6-deoxy-5-ketofructose 1-phosphate synthase: fbaB (SUN_1211).
4. D-Fructose 1,6-bisphosphate => D-Fructose 6-phosphate. D-Fructose 1,6-bisphosphate + H2O <=> D-Fructose 6-phosphate + Orthophosphate (R00762, EC 3.1.3.11). Catalysed by fructose-1,6-bisphosphatase I: fbp (SUN_1133).

Further reactions
* Glycine => L-Serine. 5,10-Methylenetetrahydrofolate + Glycine + H2O <=> Tetrahydrofolate + L-Serine (R00945, EC 2.1.2.1). Catalysed by glycine hydroxymethyltransferase: glyA (SUN_0477).
* 2-Phospho-D-glycerate <=> Phosphoenolpyruvate. 2-Phospho-D-glycerate <=> Phosphoenolpyruvate + H2O (R00658, EC 4.2.1.11). Catalysed by enolase 1/2/3: SUN_0083, SUN_1213.
* Oxaloacetate => (S)-Malate. (S)-Malate + NAD+ <=> Oxaloacetate + NADH + H+ (R00342, EC 1.1.1.37). Catalysed by malate dehydrogenase: SUN_0571, SUN_0572.
* Acetate <=> Acetyl phosphate. ATP + Acetate <=> ADP + Acetyl phosphate (R00315, EC 2.7.2.1). Catalysed by acetate kinase: SUN_1996.
* Acetyl phosphate <=> Acetyl-CoA. Acetyl-CoA + Orthophosphate <=> CoA + Acetyl phosphate (R00230, EC 2.3.1.8). Catalysed by phosphate acetyltransferase: pta (SUN_1995).
* Acetate <=> Acetyl-CoA. ATP + Acetate + CoA <=> AMP + Diphosphate + Acetyl-CoA (R00235, EC 6.2.1.1). Catalysed by acetyl-CoA synthetase: SUN_0967, acs (SUN_1150).
* (2R)-3-Sulfolactate => 3-Sulfopyruvate. (2R)-3-Sulfolactate + NAD+ <=> 3-Sulfopyruvate + NADH + H+ (R07136, EC 1.1.1.37). Catalysed by malate dehydrogenase: SUN_0571, SUN_0572.
* D-Fructose 6-phosphate => D-Fructose 1,6-bisphosphate. ATP + D-Fructose 6-phosphate <=> ADP + D-Fructose 1,6-bisphosphate (R00756, EC 2.7.1.11). Catalysed by 6-phosphofructokinase 1: pfkA (SUN_1472).
* L-Serine => 5,10-Methylenetetrahydromethanopterin. L-Serine + 5,6,7,8-Tetrahydromethanopterin <=> 5,10-Methylenetetrahydromethanopterin + Glycine + H2O (R09099, EC 2.1.2.1). Catalysed by glycine hydroxymethyltransferase: glyA.
* 2-Phospho-D-glycerate <=> 3-Phospho-D-glycerate (R01518, EC 5.4.2.11, 5.4.2.12). Catalysed by 2,3-bisphosphoglycerate-dependent phosphoglycerate mutase: gpmA (SUN_1290); 2,3-bisphosphoglycerate-independent phosphoglycerate mutase: SUN_2191.
* CO2 => Formate. Formate + NADP+ <=> CO2 + NADPH + H+ (R00134, EC 1.17.1.10). Catalysed by formate dehydrogenase (NADP+) beta subunit: SUN_2227.
* Formate => CO2. Formate + NAD+ <=> H+ + CO2 + NADH (R00519, EC 1.17.1.9). Catalysed by formate dehydrogenase major subunit: SUN_0228.
* Acetyl-CoA => Pyruvate. 2 Reduced ferredoxin + Acetyl-CoA + CO2 + 2 H+ <=> 2 Oxidized ferredoxin + Pyruvate + CoA (R01196, EC 1.2.7.1). Catalysed by pyruvate ferredoxin oxidoreductase alpha subunit: porA (SUN_0200); pyruvate ferredoxin oxidoreductase beta subunit: porB (SUN_0201); pyruvate ferredoxin oxidoreductase delta subunit: porD (SUN_0199); pyruvate ferredoxin oxidoreductase gamma subunit: porC (SUN_0198).
* Pyruvate => Phosphoenolpyruvate. ATP + Pyruvate + H2O <=> AMP + Phosphoenolpyruvate + Orthophosphate (R00199, EC 2.7.9.2). Catalysed by pyruvate, water dikinase: ppsA (SUN_1214).

The pathway described above: Methane metabolism - Sulfurovum sp. NBC37-1
KEGG pathway sun00680
Class: Metabolism > Energy metabolism

Methane is metabolized principally by methanotrophs and methanogens in the global carbon cycle. Methanotrophs consume methane as the only source of carbon, while methanogens produce methane as a metabolic byproduct. Methylotrophs, which are microorganisms that can obtain energy for growth by oxidizing one-carbon compounds, such as methanol and methane, are situated between methanotrophs and methanogens. Methanogens can obtain energy for growth by converting a limited number of substrates to methane under anaerobic conditions. Three types of methanogenic pathways are known: CO2 to methane, methanol to methane, and acetate to methane. Methanogens use 2-mercaptoethanesulfonate (CoM; coenzyme M) as the terminal methyl carrier in methanogenesis and have four enzymes for CoM biosynthesis. Coenzyme B-Coenzyme M heterodisulfide reductase (Hdr), requiring for the final reaction steps of methanogenic pathway, is divided into two types: cytoplasmic HdrABC in most methanogens and membrane-bound HdrED in Methanosarcina species. In methanotrophs and methyltrophs methane is oxidized to form formaldehyde, which is at the diverging point for further oxidation to CO2 for energy source and assimilation for biosynthesis. There are three pathways that convert formaldehyde to C2 or C3 compounds: serine pathway, ribulose monophosphate pathway, and xylulose monophosphate pathway. The first two pathways are found in prokaryotes and the third is found in yeast. As a special case of methylotrophs, various amines can be used as carbon sources in trimethylamine metabolism.
